# beta-Alanine metabolism - Tissierella sp. MB52-C2
KEGG pathway tiz00410
Organism: Tissierella sp. MB52-C2 (Prokaryotes > Bacteria > other Bacillota > Tissierella)
Projected from a reference pathway through KEGG orthologs, so not all of it need apply to this organism.
Class: Metabolism > Metabolism of other amino acids

## Reactions
  Propanoyl-CoA <=> Propenoyl-CoA. Electron-transferring flavoprotein + Propanoyl-CoA <=> Reduced electron-transferring flavoprotein + Propenoyl-CoA (R04432, EC 1.3.8.1). Catalysed by butyryl-CoA dehydrogenase: RBU61_14510.
  5,6-Dihydrouracil <=> 3-Ureidopropionate. 5,6-Dihydrouracil + H2O <=> 3-Ureidopropionate (R02269, EC 3.5.2.2). Catalysed by dihydropyrimidinase: hydA (RBU61_04820), hydA (RBU61_14385), hydA (RBU61_19315).
  3-Ureidopropionate <=> beta-Alanine. 3-Ureidopropionate + H2O <=> beta-Alanine + CO2 + Ammonia (R00905, EC 3.5.1.6). Catalysed by beta-ureidopropionase / N-carbamoyl-L-amino-acid hydrolase: RBU61_14395.
  3-Aminopropanal => beta-Alanine. 3-Aminopropanal + NAD+ + H2O <=> beta-Alanine + NADH + H+ (R00904, EC 1.2.1.3). Catalysed by aldehyde dehydrogenase (NAD+): RBU61_00395.
  4-Aminobutyraldehyde => 4-Aminobutanoate. 4-Aminobutyraldehyde + NAD+ + H2O <=> 4-Aminobutanoate + NADH + H+ (R02549, EC 1.2.1.3). Catalysed by aldehyde dehydrogenase (NAD+): RBU61_00395.
